Organism: Saccharothrix australiensis. Proteins placed by automatic annotation (unreviewed entries).

Sub-pathway: (R)-pantoate from 3-methyl-2-oxobutanoate
Step 1 of 2: 3-methyl-2-oxobutanoate hydroxymethyltransferase (EC 2.1.2.11). Genes: panB (C8E97_1267, A0A495VW44)
  (6R)-5,10-methylene-5,6,7,8-tetrahydrofolate + 3-methyl-2-oxobutanoate + H2O = 2-dehydropantoate + (6S)-5,6,7,8-tetrahydrofolate [RHEA:11824]

Sub-pathway: beta-alanine from L-aspartate
Step 1 of 1: aspartate 1-decarboxylase (EC 4.1.1.11). Genes: panD (C8E97_0680, A0A495VS46)
  L-aspartate + H(+) = beta-alanine + CO2 [RHEA:19497]

Sub-pathway: (R)-pantothenate from (R)-pantoate and beta-alanine
Step 1 of 1: pantoate--beta-alanine ligase (AMP-forming) (EC 6.3.2.1). Genes: panC (C8E97_0679, A0A495VUZ0)
  (R)-pantoate + beta-alanine + ATP = (R)-pantothenate + AMP + diphosphate + H(+) [RHEA:10912]

Pathway: (R)-pantothenate biosynthesis (cofactor biosynthesis) in Saccharothrix australiensis.
